Lipoprotein biosynthesis (N-acyl transfer) in Paraburkholderia solisilvae

Class: Protein modification. Proteins placed by automatic annotation (unreviewed entries).

Member: apolipoprotein N-acyltransferase (EC 2.3.1.269). Genes: lnt (LMG29739_01179, A0A6J5DD43)
  N-terminal S-1,2-diacyl-sn-glyceryl-L-cysteinyl-[lipoprotein] + a glycerophospholipid = N-acyl-S-1,2-diacyl-sn-glyceryl-L-cysteinyl-[lipoprotein] + a 2-acyl-sn-glycero-3-phospholipid + H(+) [RHEA:48228]
